Membrane Lipid Metabolism in Proteocatella sphenisci DSM 23131
Subsystem of EMBL GEMs Proteocatella sphenisci DSM 23131, a genome-scale metabolic model of Proteocatella sphenisci DSM 23131. It holds 47 reactions and 13 genes.
The model file names no subsystems; reactions are grouped by the subsystem or pathway that their identifiers have in BiGG, VMH, KEGG or MetaCyc, so a group may be only a fragment of its pathway.

1. Acyl-CoA dehydrogenase (butanoyl-CoA), EC 1.3.99.3
   Butanoyl-CoA + FAD <-> Crotonoyl-CoA + FADH2  (cytosol)
   Genes: WP_028829082.1

2. 3-hydroxyacyl-CoA dehydratase (3-hydroxybutanoyl-CoA), EC 4.2.1.55
   (S)-3-Hydroxybutanoyl-CoA <-> Crotonoyl-CoA + H2O  (cytosol)
   Genes: WP_028829085.1 or WP_036931557.1

3. Acyl-CoA dehydrogenase (hexanoyl-CoA), EC 1.3.99.3
   FAD + Hexanoyl-CoA (n-C6:0CoA) <-> FADH2 + Trans-Hex-2-enoyl-CoA  (cytosol)
   Genes: WP_028829082.1

4. 3-hydroxyacyl-CoA dehydratase (3-hydroxyhexanoyl-CoA), EC 4.2.1.74
   (S)-3-Hydroxyhexanoyl-CoA <-> H2O + Trans-Hex-2-enoyl-CoA  (cytosol)
   Genes: WP_028829085.1 or WP_036931557.1

5. Acyl-CoA dehydrogenase (octanoyl-CoA), EC 1.3.99.3
   FAD + Octanoyl-CoA (n-C8:0CoA) <-> FADH2 + Trans-Oct-2-enoyl-CoA  (cytosol)
   Genes: WP_028829082.1

6. 3-hydroxyacyl-CoA dehydratase (3-hydroxyoctanoyl-CoA), EC 4.2.1.74
   (S)-3-Hydroxyoctanoyl-CoA <-> H2O + Trans-Oct-2-enoyl-CoA  (cytosol)
   Genes: WP_028829085.1 or WP_036931557.1

7. Acyl-CoA dehydrogenase (decanoyl-CoA), EC 1.3.99.3
   Decanoyl-CoA (n-C10:0CoA) + FAD <-> Trans-Dec-2-enoyl-CoA + FADH2  (cytosol)
   Genes: WP_028829082.1

8. 3-hydroxyacyl-CoA dehydratase (3-hydroxydecanoyl-CoA), EC 4.2.1.74
   (S)-3-Hydroxydecanoyl-CoA <-> Trans-Dec-2-enoyl-CoA + H2O  (cytosol)
   Genes: WP_028829085.1 or WP_036931557.1

9. Acyl-CoA dehydrogenase (dodecanoyl-CoA), EC 1.3.99.3
   Dodecanoyl-CoA (n-C12:0CoA) + FAD -> Trans-Dodec-2-enoyl-CoA + FADH2  (cytosol)
   Genes: WP_028829082.1

10. 3-hydroxyacyl-CoA dehydratase (3-hydroxydodecanoyl-CoA), EC 4.2.1.74
   (S)-3-Hydroxydodecanoyl-CoA <-> Trans-Dodec-2-enoyl-CoA + H2O  (cytosol)
   Genes: WP_028829085.1 or WP_036931557.1

11. Acyl-CoA dehydrogenase (tetradecanoyl-CoA), EC 1.3.99.3
   FAD + Tetradecanoyl-CoA (n-C14:0CoA) <-> FADH2 + Trans-Tetradec-2-enoyl-CoA  (cytosol)
   Genes: WP_028829082.1

12. 3-cis-2-trans-enoyl-CoA isomerase, EC 5.3.3.8
   Tetradecenoyl-CoA (n-C14:1CoA) <-> Trans-Tetradec-2-enoyl-CoA  (cytosol)
   Genes: WP_028829085.1 or WP_028829349.1

13. 3-hydroxyacyl-CoA dehydratase (3-hydroxytetradecanoyl-CoA), EC 4.2.1.74
   (S)-3-Hydroxytetradecanoyl-CoA <-> H2O + Trans-Tetradec-2-enoyl-CoA  (cytosol)
   Genes: WP_028829085.1 or WP_036931557.1

14. Acyl-CoA dehydrogenase (octadecanoyl-CoA)
   FAD + Stearoyl-CoA (n-C18:0CoA) <-> FADH2 + Trans-Octadec-2-enoyl-CoA  (cytosol)
   Genes: WP_028829082.1

15. 3-cis-2-trans-enoyl-CoA isomerase, EC 5.3.3.8
   Octadecenoyl-CoA (n-C18:1CoA) <-> Trans-Octadec-2-enoyl-CoA  (cytosol)
   Genes: WP_028829085.1 or WP_028829349.1

16. 3-hydroxyacyl-CoA dehydratase (3-hydroxyoctadecanoyl-CoA), EC 4.2.1.134
   (S)-3-Hydroxyoctadecanoyl-CoA <-> H2O + Trans-Octadec-2-enoyl-CoA  (cytosol)
   Genes: WP_028829085.1

17. 3-cis-2-trans-enoyl-CoA isomerase, EC 5.3.3.8
   Hexadecenoyl-CoA (n-C16:1CoA) <-> Trans-Hexadec-2-enoyl-CoA  (cytosol)
   Genes: WP_028829085.1 or WP_028829349.1

18. Acyl-CoA dehydrogenase (hexadecanoyl-CoA), EC 1.3.99.3
   FAD + Palmitoyl-CoA (n-C16:0CoA) <-> FADH2 + Trans-Hexadec-2-enoyl-CoA  (cytosol)
   Genes: WP_028829082.1

19. 3-hydroxyacyl-CoA dehydratase (3-hydroxyhexadecanoyl-CoA), EC 4.2.1.74
   (S)-3-Hydroxyhexadecanoyl-CoA <-> H2O + Trans-Hexadec-2-enoyl-CoA  (cytosol)
   Genes: WP_028829085.1 or WP_036931557.1

20. Acetyl-CoA C-acetyltransferase, EC 2.3.1.9
   2 Acetyl-CoA <-> Acetoacetyl-CoA + CoA  (cytosol)
   Genes: WP_028829083.1

21. 3-hydroxyacyl-CoA dehydrogenase (acetoacetyl-CoA), EC 1.1.1.35
   Acetoacetyl-CoA + H+ + NADH <-> (S)-3-Hydroxybutanoyl-CoA + NAD+  (cytosol)
   Genes: WP_028829084.1 or WP_028829375.1 or WP_036931557.1

22. 3-hydroxyacyl-CoA dehydrogenase (acetoacetyl-CoA), EC 1.1.1.35
   (S)-3-Hydroxybutanoyl-CoA + NAD+ -> Acetoacetyl-CoA + H+ + NADH  (cytosol)
   Genes: WP_028829349.1 or WP_036931557.1

23. Acetyl-CoA C-acyltransferase (butanoyl-CoA) (r), EC 2.3.1.9
   Acetyl-CoA + Butanoyl-CoA <-> 3-Oxohexanoyl-CoA + CoA  (cytosol)
   Genes: WP_028829083.1

24. 3-hydroxyacyl-CoA dehydrogenase (3-oxohexanoyl-CoA), EC 1.1.1.35
   3-Oxohexanoyl-CoA + H+ + NADH <-> (S)-3-Hydroxyhexanoyl-CoA + NAD+  (cytosol)
   Genes: WP_028829084.1 or WP_028829375.1 or WP_036931557.1

25. 3-hydroxyacyl-CoA dehydrogenase (3-oxohexanoyl-CoA), EC 1.1.1.35
   (S)-3-Hydroxyhexanoyl-CoA + NAD+ -> 3-Oxohexanoyl-CoA + H+ + NADH  (cytosol)
   Genes: WP_028829349.1 or WP_036931557.1

26. Acetyl-CoA C-acyltransferase (hexanoyl-CoA) (r), EC 2.3.1.9
   Acetyl-CoA + Hexanoyl-CoA (n-C6:0CoA) <-> 3-Oxooctanoyl-CoA + CoA  (cytosol)

27. 3-hydroxyacyl-CoA dehydrogenase (3-oxooctanoyl-CoA), EC 1.1.1.35
   3-Oxooctanoyl-CoA + H+ + NADH <-> (S)-3-Hydroxyoctanoyl-CoA + NAD+  (cytosol)
   Genes: WP_028829084.1 or WP_028829375.1 or WP_036931557.1

28. 3-hydroxyacyl-CoA dehydrogenase (3-oxooctanoyl-CoA), EC 1.1.1.35
   (S)-3-Hydroxyoctanoyl-CoA + NAD+ -> 3-Oxooctanoyl-CoA + H+ + NADH  (cytosol)
   Genes: WP_028829349.1 or WP_036931557.1

29. Acetyl-CoA C-acyltransferase (octanoyl-CoA) (r), EC 2.3.1.9
   Acetyl-CoA + Octanoyl-CoA (n-C8:0CoA) <-> 3-Oxodecanoyl-CoA + CoA  (cytosol)

30. 3-hydroxyacyl-CoA dehydrogenase (3-oxodecanoyl-CoA), EC 1.1.1.35
   3-Oxodecanoyl-CoA + H+ + NADH <-> (S)-3-Hydroxydecanoyl-CoA + NAD+  (cytosol)
   Genes: WP_028829084.1 or WP_028829375.1 or WP_036931557.1

31. 3-hydroxyacyl-CoA dehydrogenase (3-oxodecanoyl-CoA), EC 1.1.1.35
   (S)-3-Hydroxydecanoyl-CoA + NAD+ -> 3-Oxodecanoyl-CoA + H+ + NADH  (cytosol)
   Genes: WP_028829349.1 or WP_036931557.1

32. Acetyl-CoA C-acyltransferase (tetradecanoyl-CoA) (r), EC 2.3.1.9
   Acetyl-CoA + Tetradecanoyl-CoA (n-C14:0CoA) <-> 3-Oxohexadecanoyl-CoA + CoA  (cytosol)

33. 3-hydroxyacyl-CoA dehydrogenase (3-oxohexadecanoyl-CoA), EC 1.1.1.35
   3-Oxohexadecanoyl-CoA + H+ + NADH <-> (S)-3-Hydroxyhexadecanoyl-CoA + NAD+  (cytosol)
   Genes: WP_028829084.1 or WP_028829375.1 or WP_036931557.1

34. 3-hydroxyacyl-CoA dehydrogenase (3-oxohexadecanoyl-CoA), EC 1.1.1.35
   (S)-3-Hydroxyhexadecanoyl-CoA + NAD+ -> 3-Oxohexadecanoyl-CoA + H+ + NADH  (cytosol)
   Genes: WP_028829349.1 or WP_036931557.1

35. Acetyl-CoA acyltransferase (hexadecanoyl-CoA), (r)
   3-Oxooctadecanoyl-CoA + CoA <-> Acetyl-CoA + Palmitoyl-CoA (n-C16:0CoA)  (cytosol)

36. Acetyl-CoA carboxylase, EC 6.4.1.2
   Acetyl-CoA + ATP + Bicarbonate -> ADP + H+ + Malonyl-CoA + Phosphate  (cytosol)
   Genes: WP_028828596.1 and WP_028828598.1

37. Malonyl-CoA-ACP transacylase, EC 2.3.1.86
   Acyl carrier protein + Malonyl-CoA <-> CoA + Malonyl-[acyl-carrier protein]  (cytosol)
   Genes: WP_028829532.1 or (WP_028829000.1 and WP_028829532.1)

38. Beta-ketoacyl-ACP synthase, EC 2.3.1.86
   Acetyl-ACP + H+ + Malonyl-[acyl-carrier protein] -> Acyl carrier protein + Acetoacetyl-ACP + CO2  (cytosol)
   Genes: WP_028829534.1

39. Acetyl-CoA ACP transacylase, EC 2.3.1.86
   Acyl carrier protein + Acetyl-CoA <-> Acetyl-ACP + CoA  (cytosol)
   Genes: WP_028829534.1 or (WP_028829000.1 and WP_036931752.1)

40. Beta-ketoacyl-ACP synthase (2), EC 2.3.1.180
   Acetyl-CoA + H+ + Malonyl-[acyl-carrier protein] -> Acetoacetyl-ACP + CO2 + CoA  (cytosol)
   Genes: WP_028829534.1 or WP_036931752.1

41. Malonyl-ACP decarboxylase, EC 4.1.1.87
   H+ + Malonyl-[acyl-carrier protein] -> Acetyl-ACP + CO2  (cytosol)
   Genes: WP_028829534.1

42. 3-hydroxyacyl-CoA dehydrogenase (3-oxododecanoyl-CoA), EC 1.1.1.35
   3-Oxododecanoyl-CoA + H+ + NADH <-> (S)-3-Hydroxydodecanoyl-CoA + NAD+  (cytosol)
   Genes: WP_028829084.1 or WP_028829375.1 or WP_036931557.1

43. 3-hydroxyacyl-CoA dehydrogenase (3-oxododecanoyl-CoA), EC 1.1.1.35
   (S)-3-Hydroxydodecanoyl-CoA + NAD+ -> 3-Oxododecanoyl-CoA + H+ + NADH  (cytosol)
   Genes: WP_028829349.1 or WP_036931557.1

44. 3-hydroxyacyl-CoA dehydrogenase (3-oxotetradecanoyl-CoA), EC 1.1.1.35
   3-Oxotetradecanoyl-CoA + H+ + NADH <-> (S)-3-Hydroxytetradecanoyl-CoA + NAD+  (cytosol)
   Genes: WP_028829084.1 or WP_028829375.1 or WP_036931557.1

45. 3-hydroxyacyl-CoA dehydrogenase (3-oxotetradecanoyl-CoA), EC 1.1.1.35
   (S)-3-Hydroxytetradecanoyl-CoA + NAD+ -> 3-Oxotetradecanoyl-CoA + H+ + NADH  (cytosol)
   Genes: WP_028829349.1 or WP_036931557.1

46. 3-hydroxyacyl-CoA dehydrogenase (3-oxooctadecanoyl-CoA), peroxisomal, EC 1.1.1.35
   3-Oxooctadecanoyl-CoA + H+ + NADH <-> (S)-3-Hydroxyoctadecanoyl-CoA + NAD+  (cytosol)
   Genes: WP_028829084.1 or WP_028829375.1 or WP_036931557.1

47. 3-hydroxyacyl-CoA dehydrogenase (3-oxooctadecanoyl-CoA), EC 1.1.1.35
   (S)-3-Hydroxyoctadecanoyl-CoA + NAD+ -> 3-Oxooctadecanoyl-CoA + H+ + NADH  (cytosol)
   Genes: WP_028829349.1

Genes: WP_028829083.1, WP_028828596.1, WP_028828598.1, WP_028829082.1, WP_028829534.1, WP_028829000.1, WP_036931752.1, WP_028829085.1, WP_028829349.1, WP_036931557.1, WP_028829084.1, WP_028829375.1, WP_028829532.1